Coenzyme F420 biosynthesis in Marine Group I thaumarchaeote SCGC AAA799-N04

Class: Cofactor biosynthesis. Proteins placed by automatic annotation (unreviewed entries).

Member: 2-phospho-L-lactate guanylyltransferase (EC 2.7.7.68). Genes: cofC (AAA799N04_00724, A0A081RNN6)
  (2S)-2-phospholactate + GTP + H(+) = (2S)-lactyl-2-diphospho-5'-guanosine + diphosphate [RHEA:63424]
